Organism: Mus musculus
Source: Rat Genome Database disease ontology annotations
Evidence codes: ISO sequence orthology

Genes annotated directly (1):
- Fbln5 (fibulin 5): ISO from CTD PMID:12189163

Further genes annotated to more specific terms (10):
Aldh18a1, Atp6v0a2, Atp6v1a, Atp6v1e1, Efemp1, Efemp2, Gbe1, Ltbp1, Ltbp4, Pycr1

Disease: Autosomal Recessive Cutis Laxa
Identifier: DOID:9002034
Synonyms: recessive cutis laxa
Parent terms: is a autosomal recessive disease; is a cutis laxa
Child terms with annotated genes: autosomal recessive cutis laxa type II classic type (5); autosomal recessive cutis laxa type III (2); autosomal recessive cutis laxa type I (5)
